# RNH1
Organism: Homo sapiens
Evidence: text mining, prediction, high-throughput screens or automatic expansion of pathway diagrams; not curated as such by hand
Identifier: P13489
Protein name: Ribonuclease inhibitor

Text-mined or predicted regulation:
- ARID3B (AT-rich interactive domain-containing protein 3B) induces transcription of RNH1 [ExTRI; PMID 24137001]
- NFKB1 complex induces transcription of RNH1 [ExTRI; PMID 23474441]
- NFKB1+NFKB2 complex induces transcription of RNH1 [ExTRI; PMID 23474441]
- NFKB1+REL complex induces transcription of RNH1 [ExTRI; PMID 23474441]
- NFKB1+RELA complex induces transcription of RNH1 [ExTRI; PMID 23474441]
- NFKB1+RELB complex induces transcription of RNH1 [ExTRI; PMID 23474441]
- NFKB2 complex induces transcription of RNH1 [ExTRI; PMID 23474441]
- NFKB2+REL complex induces transcription of RNH1 [ExTRI; PMID 23474441]
- NFKB2+RELA complex induces transcription of RNH1 [ExTRI; PMID 23474441]
- NFKB2+RELB complex induces transcription of RNH1 [ExTRI; PMID 23474441]
- REL complex induces transcription of RNH1 [ExTRI; PMID 23474441]
- RELA complex induces transcription of RNH1 [ExTRI; PMID 23474441]
- RELA (Transcription factor p65) induces transcription of RNH1 [ExTRI; PMID 23474441]
- RELA+RELB complex induces transcription of RNH1 [ExTRI; PMID 23474441]
- RELB complex induces transcription of RNH1 [ExTRI; PMID 23474441]
- REL+RELA complex induces transcription of RNH1 [ExTRI; PMID 23474441]
- REL+RELB complex induces transcription of RNH1 [ExTRI; PMID 23474441]
- TP53 (Cellular tumor antigen p53) induces transcription of RNH1 [ExTRI; PMID 23474441]
- Transcription factors without a cited paper, each regulates transcription of RNH1: CREB3L1, HMGN3, IRF2, KLF13, SMAD5, STAT5A, ZHX2, ZNF207 [ReMap, DoRothEA confidence D]; E2F1, E2F4, ETS1, MITF, STAT1, TFAP2C, VDR [PAZAR, DoRothEA confidence D]; E2F6 [JASPAR, ReMap, DoRothEA confidence C]; EGR1 [JASPAR, PAZAR, ReMap, DoRothEA confidence B]; MYC, SRF [ENCODE-proximal]
- Phosphorylation at Thr82 by MAPK8 [PhosphoNetworks]